Pathway: Carbon fixation pathways in prokaryotes - Desulfocurvibacter africanus subsp. africanus
KEGG pathway daf00720
Organism: Desulfocurvibacter africanus subsp. africanus (Prokaryotes > Bacteria > Thermodesulfobacteriota > Desulfocurvibacter)
Derived from the reference map by orthology, which does not show that the pathway is active here.
Only part of this genome's gene assignments is listed here.
Class: Metabolism > Energy metabolism

Carbon fixation is an important pathway for autotrophs living in various environments. Plants and cyanobacteria fix CO2 as organic compounds using solar energy mainly by the reductive pentose phosphate cycle (also called Calvin cycle, Calvin-Benson cycle, or Calvin-Benson-Bassham cycle). There are, at least, five additional carbon fixation pathways known to exist in autotrophic bacteria and archaea, which differ in reducing compounds, energy source, and oxygen sensitivity of enzymes. (i) The reductive citric acid cycle (Arnon-Buchanan cycle) is found in microaerophiles and anaerobes, such as green sulfur bacteria. In one complete turn of this cycle, four molecules of CO2 are fixed by the enzymes that are sensitive to oxygen, resulting in the production of one molecule of oxaloacetate, which is itself an intermediate of the cycle. (ii) The reductive acetyl-CoA pathway (Wood-Ljungdahl pathway) is found in strictly anaerobic bacteria and archaea (Proteobacteria, Planctomycetes, Spirochaetes, and Euryarchaeota), some of which are methane-forming. A bifunctional enzyme, carbon monoxide dehydrogenase/acetyl-CoA synthase, catalyzes the reactions from CO2 to CO and from CO2 to a methyl group, and then to generate acetyl-CoA. (iii) The 3-hydroxypropionate bicycle is found in some green non-sulphur bacteria of the family Chloroflexaceae. In one complete turn of this bicycle, three molecules of bicarbonate are converted into one molecule of pyruvate. In addition, this bicycle provides the secondary benefit of useful intermediates for biosynthesis: acetyl-CoA, glyoxylate, and succinyl-CoA. (iv) The hydroxypropionate-hydroxybutyrate cycle is found in aerobic Crenarchaeota, Acidianus, Metallosphaera, and Sulfolobales. Some of the intermediates and the carboxylation reactions are the same as in the 3-hydroxypropionate bicycle. One complete turn of this cycle generates two molecules of acetyl-CoA, one of which is reutilized in the the cycle and the other is removed for cell material biosynthesis. (v) The dicarboxylate-hydroxybutyrate cycle was named after its intermediates: succinate (a kind of dicarboxylate) and hydroxybutyrate. This cycle has been found only in Ignicoccus hospitals, a strictly anaerobic hyperthermophilic archaea. Recent genome study suggests that this cycle may exist in Desulfurococcales (to which Ignicoccus belongs) and Thermoproteales (a taxon close to the origin of archaea). The first half of the cycle, from acetyl-CoA to succinate-CoA, corresponds to the reductive citric acid cycle and the latter half of the cycle, from succinate-CoA to two molecules of acetyl-CoA, corresponds to the hydroxypropionate-hydroxybutyrate cycle.

Reactions
- Succinate <=> Fumarate. Quinone + Succinate <=> Hydroquinone + Fumarate (R02164, EC 1.3.5.1). Catalysed by succinate dehydrogenase flavoprotein subunit: Desaf_1687.
- Acetyl-CoA => Pyruvate. 2 Reduced ferredoxin + Acetyl-CoA + CO2 + 2 H+ <=> 2 Oxidized ferredoxin + Pyruvate + CoA (R01196, EC 1.2.7.1, 1.2.7.11). Catalysed by 2-oxoglutarate/2-oxoacid ferredoxin oxidoreductase subunit alpha: Desaf_1086, Desaf_3716; 2-oxoglutarate/2-oxoacid ferredoxin oxidoreductase subunit beta: Desaf_1087, Desaf_3715; pyruvate-ferredoxin/flavodoxin oxidoreductase: Desaf_2186.
- Acetyl-CoA => Pyruvate. Pyruvate + CoA + Oxidized flavodoxin <=> Acetyl-CoA + CO2 + Reduced flavodoxin (R10866, EC 1.2.8.1). Catalysed by pyruvate-ferredoxin/flavodoxin oxidoreductase: Desaf_2186.
- Pyruvate => Phosphoenolpyruvate. ATP + Pyruvate + H2O <=> AMP + Phosphoenolpyruvate + Orthophosphate (R00199, EC 2.7.9.2). Catalysed by pyruvate, water dikinase: Desaf_0721, Desaf_3337.
- Succinyl-CoA => 2-Oxoglutarate. 2 Reduced ferredoxin + Succinyl-CoA + CO2 + 2 H+ <=> 2 Oxidized ferredoxin + 2-Oxoglutarate + CoA (R01197, EC 1.2.7.11, 1.2.7.3). Catalysed by 2-oxoglutarate/2-oxoacid ferredoxin oxidoreductase subunit alpha: Desaf_1086, Desaf_3716; 2-oxoglutarate/2-oxoacid ferredoxin oxidoreductase subunit beta: Desaf_1087, Desaf_3715.
- Isocitrate => cis-Aconitate. Isocitrate <=> cis-Aconitate + H2O (R01900, EC 4.2.1.3). Catalysed by aconitate hydratase: Desaf_0345.
- cis-Aconitate => Citrate. Citrate <=> cis-Aconitate + H2O (R01325, EC 4.2.1.3). Catalysed by aconitate hydratase: Desaf_0345.
- CO2 => CO. CO + H2O + 2 Oxidized ferredoxin <=> CO2 + 2 Reduced ferredoxin + 2 H+ (R07157, EC 1.2.7.4). Catalysed by anaerobic carbon-monoxide dehydrogenase iron sulfur subunit: Desaf_3077.
- Acetyl-CoA <=> Acetyl phosphate. Acetyl-CoA + Orthophosphate <=> CoA + Acetyl phosphate (R00230, EC 2.3.1.8). Catalysed by phosphate acetyltransferase: Desaf_2181.
- Acetate => Acetyl-CoA. ATP + Acetate + CoA <=> AMP + Diphosphate + Acetyl-CoA (R00235, EC 6.2.1.1). Catalysed by acetyl-CoA synthetase: Desaf_0322.

Modules complete in this genome
- Phosphate acetyltransferase-acetate kinase pathway, acetyl-CoA => acetate (M00579)
